Organism: Dichanthelium oligosanthes. Proteins placed by automatic annotation (unreviewed entries).

Other members. Genes: BAE44_0022533 (A0A1E5UUF2), BAE44_0015696 (A0A1E5VE45), BAE44_0009561 (A0A1E5VWE7)

Pathway: sucrose metabolism (glycan biosynthesis) in Dichanthelium oligosanthes.
